Oxidative phosphorylation in Varroa destructor

Class: Energy metabolism. Proteins placed by automatic annotation (unreviewed entries).

Member: cytochrome-c oxidase (EC 7.1.1.9). Genes: coi (Q4R0N2), 806167 (Q8HCL2), COXI (Q8HEI7), CO-I (Q9MQI8), COI (S4TAH5), COX1 (A0A0K1RFS4), A0A5B8X6Q9, A0A5B8X7F7, A0A5B8X827, cox1 (A0A866DR19)
  4 Fe(II)-[cytochrome c] + O2 + 8 H(+)(in) = 4 Fe(III)-[cytochrome c] + 2 H2O + 4 H(+)(out) [RHEA:11436]
Other members. Genes: LOC111248048 (A0A7M7JQ95), LOC111251058 (A0A7M7KFY4), LOC111254141 (A0A7M7L510)
